Glycine biosynthesis in Salegentibacter flavus

Class: Amino-acid biosynthesis. Proteins placed by automatic annotation (unreviewed entries).

Sub-pathway: glycine from L-serine
Step 1 of 1: glycine hydroxymethyltransferase (EC 2.1.2.1). Genes: glyA (SAMN05660413_03295, A0A1I5DE20)
  (6R)-5,10-methylene-5,6,7,8-tetrahydrofolate + glycine + H2O = (6S)-5,6,7,8-tetrahydrofolate + L-serine [RHEA:15481]
